A KEGG organism pathway
Organism: Mucilaginibacter sabulilitoris (Prokaryotes > Bacteria > Bacteroidota > Mucilaginibacter)
Genes are placed on KEGG's reference pathway by orthology. The organism may not use every step.

Reaction sequence 1 (genes listed for only part of it):
(1) D-Glucose 1-phosphate => UDP-glucose. Reaction R00289. No gene is listed for this step.
(2) UDP-glucose => Amylose. Reaction R00292. No gene is listed for this step.
(3) From the substrate of step 1: D-Glucose 1-phosphate => ADP-glucose. ATP + D-Glucose 1-phosphate <=> Diphosphate + ADP-glucose (R00948, EC 2.7.7.27). Catalysed by glucose-1-phosphate adenylyltransferase: SNE25_01285.
(4) ADP-glucose => Amylose. ADP-glucose + Amylose <=> ADP + Amylose (R02421, EC 2.4.1.21). Catalysed by starch synthase: SNE25_01290, SNE25_05470.
(5) Amylose <=> Starch (R02110, EC 2.4.1.18). Catalysed by 1,4-alpha-glucan branching enzyme: glgB (SNE25_27125).

Reaction sequence 2 (genes listed for only part of it):
(1) D-Glucose 1-phosphate => ADP-glucose. Reaction R00948 (SNE25_01285), as in step 3 of reaction sequence 1.
(2) ADP-glucose => Amylose. Reaction R02421 (SNE25_01290, SNE25_05470), as in step 4 of reaction sequence 1.
(3) Amylose => Starch. Reaction R02110 (glgB), as in step 5 of reaction sequence 1.
(4) Starch => Maltodextrin. Starch + n H2O <=> (n+1) Maltodextrin (R11261, EC 3.2.1.68). Catalysed by isoamylase: glgX (SNE25_21600).
(5) Maltodextrin <=> 1-alpha-D-[(1->4)-alpha-D-Glucosyl](n-1)-alpha-D-glucopyranoside. Reaction R01824. No gene is listed for this step.
(6) 1-alpha-D-[(1->4)-alpha-D-Glucosyl](n-1)-alpha-D-glucopyranoside => alpha,alpha-Trehalose. 1-alpha-D-[(1->4)-alpha-D-Glucosyl](n-1)-alpha-D-glucopyranoside + H2O <=> alpha,alpha-Trehalose + Maltodextrin (R11256, EC 3.2.1.141). Catalysed by maltooligosyltrehalose trehalohydrolase: treZ (SNE25_21605).

Further reactions:
  D-Glucose 1-phosphate <=> D-Glucose 6-phosphate (R08639, EC 5.4.2.2). Catalysed by phosphoglucomutase: SNE25_07960.
  D-Glucose => D-Glucose 6-phosphate. ATP + D-Glucose <=> ADP + D-Glucose 6-phosphate (R00299, EC 2.7.1.2). Catalysed by glucokinase: SNE25_22525, SNE25_25960.
  beta-D-Glucose 1-phosphate <=> D-Glucose 6-phosphate (R11310, EC 5.4.2.6). Catalysed by beta-phosphoglucomutase: pgmB (SNE25_27155).
  D-Glucose 6-phosphate <=> D-Fructose 6-phosphate (R00771, EC 5.3.1.9). Catalysed by glucose-6-phosphate isomerase: pgi (SNE25_06115).
  UDP-glucose + D-Glucose 6-phosphate => alpha,alpha'-Trehalose 6-phosphate. UDP-glucose + alpha-D-Glucose 6-phosphate <=> UDP + alpha,alpha'-Trehalose 6-phosphate (R02737, EC 2.4.1.15). Catalysed by trehalose 6-phosphate synthase/phosphatase: SNE25_18455.
  alpha,alpha'-Trehalose 6-phosphate => alpha,alpha-Trehalose. alpha,alpha'-Trehalose 6-phosphate + H2O <=> alpha,alpha-Trehalose + Orthophosphate (R02778, EC 3.1.3.12). Catalysed by trehalose 6-phosphate synthase/phosphatase: SNE25_18455.
  Cellobiose => D-Glucose. Cellobiose + H2O <=> 2 D-Glucose (R00306, EC 3.2.1.21). Catalysed by beta-glucosidase: SNE25_04915, SNE25_05165, SNE25_05170, SNE25_17060, SNE25_24860, SNE25_26595, bglX (SNE25_27345), SNE25_27875, SNE25_30820; beta-glucosidase: SNE25_17655.
  Cellulose => Cellodextrin. Cellulose + H2O <=> Cellulose + Cellodextrin (R11307, EC 3.2.1.4). Catalysed by endoglucanase: SNE25_04820, SNE25_04905, SNE25_04930, SNE25_22380, SNE25_29455.
  Cellodextrin => Cellobiose + D-Glucose. Cellodextrin + (n-2) H2O <=> (n-2) D-Glucose + Cellobiose (R02887, EC 3.2.1.21). Catalysed by beta-glucosidase: SNE25_04915, SNE25_05165, SNE25_05170, SNE25_17060, SNE25_24860, SNE25_26595, bglX, SNE25_27875, SNE25_30820; beta-glucosidase: SNE25_17655.
  Cellodextrin <=> Cellobiose (R11308, EC 3.2.1.4). Catalysed by endoglucanase: SNE25_04820, SNE25_04905, SNE25_04930, SNE25_22380, SNE25_29455.
  Starch => D-Glucose. Starch + H2O <=> D-Glucose + Starch (R01790, EC 3.2.1.3). Catalysed by glucan 1,4-alpha-glucosidase: SNE25_01685.
  Maltose => D-Glucose. Maltose + H2O <=> 2 D-Glucose (R00028, EC 3.2.1.20). Catalysed by alpha-glucosidase: SNE25_02280, SNE25_04855, SNE25_11270, SNE25_19480, SNE25_21895, SNE25_27135.
  Maltose => D-Glucose + beta-D-Glucose 1-phosphate. Maltose + Orthophosphate <=> D-Glucose + beta-D-Glucose 1-phosphate (R01555, EC 2.4.1.8). Catalysed by maltose phosphorylase: SNE25_27150.
  Dextrin => D-Glucose. Dextrin + H2O <=> D-Glucose + Dextrin (R01791, EC 3.2.1.3). Catalysed by glucan 1,4-alpha-glucosidase: SNE25_01685.
  Sucrose => D-Glucose + D-Fructose. Sucrose + H2O <=> D-Fructose + D-Glucose (R00801, EC 3.2.1.20). Catalysed by alpha-glucosidase: SNE25_02280, SNE25_04855, SNE25_11270, SNE25_19480, SNE25_21895, SNE25_27135.
  D-Fructose => D-Fructose 6-phosphate. ATP + D-Fructose <=> ADP + D-Fructose 6-phosphate (R00760, EC 2.7.1.4). Catalysed by fructokinase: SNE25_06310, SNE25_25935.
  Levan <=> Levanbiose (R11311, EC 3.2.1.65). Catalysed by levanase: SNE25_25965.
  beta-D-Glucoside => D-Glucose. beta-D-Glucoside + H2O <=> D-Glucose + ROH (R03527, EC 3.2.1.21). Catalysed by beta-glucosidase: SNE25_04915, SNE25_05165, SNE25_05170, SNE25_17060, SNE25_24860, SNE25_26595, bglX, SNE25_27875, SNE25_30820; beta-glucosidase: SNE25_17655.

Compounds on the reference map, across all species:
UDP-glucose; D-Glucose; D-Fructose 6-phosphate; Sucrose; D-Glucose 6-phosphate; D-Fructose; D-Glucose 1-phosphate; Cellobiose; Maltose; Isomaltose; Starch; Dextran; GDP-glucose; ADP-glucose; CDP-glucose; beta-D-Glucose 1-phosphate; alpha,alpha'-Trehalose 6-phosphate; Amylose; Dextrin; Cellulose; beta-D-Glucoside; 1,3-beta-D-Glucan; Cyclomaltodextrin; alpha,alpha-Trehalose; alpha-D-Glucose 1,6-bisphosphate; Levanbiose; Cellodextrin; Maltodextrin; Sucrose 6'-phosphate; Maltose 6'-phosphate; (2,1-beta-D-Fructosyl)n; 6-Phospho-beta-D-glucosyl-(1,4)-D-glucose; 3-Ketosucrose; Levan; 1-alpha-D-[(1->4)-alpha-D-Glucosyl](n-1)-alpha-D-glucopyranoside; Sucrose 6-phosphate; alpha-Maltose 1-phosphate

The pathway described above: Starch and sucrose metabolism - Mucilaginibacter sabulilitoris
KEGG pathway msab00500
Class: Metabolism > Carbohydrate metabolism

Modules complete in this genome:
  Glycogen biosynthesis, glucose-1P => glycogen/starch (M00854)

Related pathways:
  Glycolysis / Gluconeogenesis; Mycolic acid biosynthesis; Amino sugar and nucleotide sugar metabolism
